One subsystem of EMBL GEMs Silicibacter lacuscaerulensis ITI 1157, a genome-scale metabolic model of Silicibacter lacuscaerulensis ITI 1157: 19 reactions and 26 genes.
The model file names no subsystems; reactions are grouped by the subsystem or pathway that their identifiers have in BiGG, VMH, KEGG or MetaCyc, so a group may be only a fragment of its pathway.

- D-Erythrose 4-phosphate + H2O + Phosphoenolpyruvate => 2-Dehydro-3-deoxy-D-arabino-heptonate 7-phosphate + Phosphate in the cytosol. 3-deoxy-D-arabino-heptulosonate 7-phosphate synthetase (EC 2.5.1.54), encoded by WP_005983111.1.
- 2-Dehydro-3-deoxy-D-arabino-heptonate 7-phosphate => 3-Dehydroquinate + Phosphate in the cytosol. 3-dehydroquinate synthase (EC 4.2.3.4), encoded by WP_005983642.1.
- 3-Dehydroquinate => 3-Dehydroshikimate + H2O in the cytosol. 3-dehydroquinate dehydratase, irreversible (EC 4.2.1.10), encoded by WP_005983080.1.
- 3-Dehydroshikimate + H+ + Nicotinamide adenine dinucleotide phosphate - reduced <=> Nicotinamide adenine dinucleotide phosphate + Shikimate in the cytosol. Shikimate dehydrogenase (EC 1.1.1.282), encoded by WP_005979801.1.
- ATP + Shikimate => ADP + H+ + Shikimate 5-phosphate in the cytosol. Shikimate kinase (EC 2.7.1.71), encoded by WP_005983644.1.
- Phosphoenolpyruvate + Shikimate 5-phosphate <=> 5-O-(1-Carboxyvinyl)-3-phosphoshikimate + Phosphate in the cytosol. 3-phosphoshikimate 1-carboxyvinyltransferase (EC 2.5.1.19), encoded by WP_005978051.1.
- 5-O-(1-Carboxyvinyl)-3-phosphoshikimate => Chorismate + Phosphate in the cytosol. Chorismate synthase (EC 4.2.3.5), encoded by WP_005979604.1.
- Chorismate + L-Glutamine => Anthranilate + L-Glutamate + H+ + Pyruvate in the cytosol. Anthranilate synthase (EC 4.1.3.27), encoded by WP_005982954.1 and WP_005982957.1.
- Anthranilate + 5-Phospho-alpha-D-ribose 1-diphosphate => Diphosphate + N-(5-Phospho-D-ribosyl)anthranilate in the cytosol. Anthranilate phosphoribosyltransferase (EC 2.4.2.18), encoded by WP_005982952.1.
- N-(5-Phospho-D-ribosyl)anthranilate => 1-(2-Carboxyphenylamino)-1-deoxy-D-ribulose 5-phosphate in the cytosol. Phosphoribosylanthranilate isomerase (irreversible) (EC 5.3.1.24), encoded by WP_005978030.1.
- 1-(2-Carboxyphenylamino)-1-deoxy-D-ribulose 5-phosphate + H+ => C'-(3-Indolyl)-glycerol 3-phosphate + CO2 + H2O in the cytosol. Indole-3-glycerol-phosphate synthase (EC 4.1.1.48), encoded by WP_005982950.1.
- C'-(3-Indolyl)-glycerol 3-phosphate + L-Serine => Glyceraldehyde 3-phosphate + H2O + L-Tryptophan in the cytosol. Tryptophan synthase (indoleglycerol phosphate) (EC 4.2.1.20), encoded by WP_005978008.1 and WP_040634246.1.
- C'-(3-Indolyl)-glycerol 3-phosphate => Glyceraldehyde 3-phosphate + Indole in the cytosol. Tryptophan synthase (indoleglycerol phosphate) (EC 4.2.1.20), encoded by WP_005978008.1.
- Indole + L-Serine => H2O + L-Tryptophan in the cytosol. Tryptophan synthase (indole) (EC 4.2.1.20), encoded by WP_040634246.1.
- 2-Oxoglutarate + L-Phenylalanine <=> L-Glutamate + Phenylpyruvate in the cytosol. Phenylalanine transaminase (EC 2.6.1.9), encoded by WP_005978851.1 or WP_005979441.1 or WP_005979596.1 or WP_005980557.1 or WP_005981286.1 or WP_005981487.1 or WP_005982090.1 or WP_005982959.1 or WP_005983009.1.
- 2-Oxoglutarate + L-Tyrosine <=> 3-(4-Hydroxyphenyl)pyruvate + L-Glutamate in the cytosol. Tyrosine transaminase (EC 2.6.1.1, 2.6.1.5, 2.6.1.57), encoded by WP_005979441.1 or WP_005980557.1 or WP_005981286.1 or WP_005981487.1 or WP_005982090.1 or WP_005982959.1.
- Chorismate => Prephenate in the cytosol. Chorismate mutase (EC 5.4.99.5), encoded by WP_005977881.1 or WP_005980598.1.
- Nicotinamide adenine dinucleotide + Prephenate => 3-(4-Hydroxyphenyl)pyruvate + CO2 + Nicotinamide adenine dinucleotide - reduced in the cytosol. Prephenate dehydrogenase (EC 1.3.1.12), encoded by WP_005977881.1 or WP_005978051.1 or WP_005981489.1.
- H+ + Prephenate => CO2 + H2O + Phenylpyruvate in the cytosol. Prephenate dehydratase (EC 4.2.1.91), encoded by WP_005980598.1.

Genes: WP_005982952.1, WP_005982954.1, WP_005982957.1, WP_005977881.1, WP_005980598.1, WP_005979604.1, WP_005983111.1, WP_005983642.1, WP_005983080.1, WP_005982950.1, WP_005978851.1, WP_005979441.1, WP_005979596.1, WP_005980557.1, WP_005981286.1, WP_005981487.1, WP_005982090.1, WP_005982959.1, WP_005983009.1, WP_005978051.1, WP_005981489.1, WP_005978030.1, WP_005979801.1, WP_005983644.1, WP_005978008.1, WP_040634246.1

Subsystem: Tyrosine, Tryptophan, and Phenylalanine Metabolism